One subsystem of EMBL GEMs Pedobacter arcticus A12, a genome-scale metabolic model of Pedobacter arcticus A12: 6 reactions and 5 genes.
The model file names no subsystems; reactions are grouped by the subsystem or pathway that their identifiers have in BiGG, VMH, KEGG or MetaCyc, so a group may be only a fragment of its pathway.

reaction | equation | compartment | EC | gene rule | PMID
DCMP deaminase | DCMP + H+ + H2O ⇌ DUMP + Ammonium | cytosol | 3.5.4.12 | WP_017259404.1 | -
DCTP deaminase | CTP + H+ + H2O → Ammonium + UTP | cytosol | 3.5.4.13 | WP_017257225.1 | -
Nucleoside-triphosphatase (UTP) | H2O + UTP → H+ + Phosphate + UDP | cytosol | 3.6.1.5 | WP_026063394.1 | -
ITP:cytidine 5'-phosphotransferase | Cytidine + ITP → CMP + H+ + IDP | cytosol | 2.7.1.48 | WP_017258221.1 | -
Pyruvate kinase(5) | H+ + IDP + Phosphoenolpyruvate → ITP + Pyruvate | cytosol | 2.7.1.40 | WP_017257999.1 | -
Uridine kinase (ITP:Uridine) | ITP + Uridine → H+ + IDP + UMP | cytosol | 2.7.1.48 | WP_017258221.1 | -

Genes: WP_017259404.1, WP_017257225.1, WP_017258221.1, WP_026063394.1, WP_017257999.1

Subsystem: Pyrimidine metabolism